A KEGG organism pathway
Organism: Prevotella melaninogenica (Prokaryotes > Bacteria > Bacteroidota > Prevotella)
The steps and any description are KEGG's general ones. This genome's genes are matched to them by orthology.

[Genes]
* nth (HMPREF0659_A6668): endonuclease III [K10773; EC 3.2.2.-, 4.2.99.18]
* ung (HMPREF0659_A5191): uracil-DNA glycosylase [K03648; EC 3.2.2.27]
* ung (HMPREF0659_A5192): uracil-DNA glycosylase [K03648; EC 3.2.2.27]
* mutY (HMPREF0659_A5412): A/G-specific adenine glycosylase [K03575; EC 3.2.2.31]
* xth (HMPREF0659_A5467): exodeoxyribonuclease III [K01142; EC 3.1.11.2]
* exoA (HMPREF0659_A6646): exodeoxyribonuclease III [K01142; EC 3.1.11.2]
* polA (HMPREF0659_A5036): DNA-directed DNA polymerase [K02335; EC 2.7.7.7]
* recJ (HMPREF0659_A5960): single-stranded-DNA-specific exonuclease RecJ [K07462; EC 3.1.-.-]
* ligA (HMPREF0659_A5539): NAD-dependent DNA ligase OB-fold domain protein [K01972; EC 6.5.1.2]

This pathway is Base excision repair - Prevotella melaninogenica.
KEGG pathway pmz03410
Class: Genetic Information Processing > Replication and repair
